A KEGG organism pathway
Organism: Citrobacter freundii CFNIH1 (Prokaryotes > Bacteria > Enterobacteria > Citrobacter)
The steps and any description are KEGG's general ones. This genome's genes are matched to them by orthology.

Reactions:
- 3-Chloro-2-methyldienelactone => 3-Chloro-2-methylmaleylacetate. 3-Chloro-2-methyldienelactone + H2O <=> 3-Chloro-2-methylmaleylacetate (R09220, EC 3.1.1.45). Catalysed by carboxymethylenebutenolidase: CFNIH1_03715.
- 2-Chloro-5-methyl-cis-dienelactone => 2-Chloro-5-methylmaleylacetate. 2-Chloro-5-methyl-cis-dienelactone + H2O <=> 2-Chloro-5-methylmaleylacetate (R09222, EC 3.1.1.45). Catalysed by carboxymethylenebutenolidase: CFNIH1_03715.

Compounds on the reference map, across all species:
Succinyl-CoA; 4-Hydroxybenzoate; Benzoate; 3,4-Dihydroxybenzoate; Benzaldehyde; Benzoyl-CoA; Benzyl alcohol; 3-Hydroxybenzoate; 4-Hydroxybenzaldehyde; Toluene; 3-Cresol; 4-Cresol; o-Cresol; 4-Sulfobenzoate; 2,3-Dihydroxytoluene; 3-Hydroxybenzaldehyde; 3-Hydroxybenzyl alcohol; 3-Methyl-cis,cis-hexadienedioate; 3-Methylmuconolactone; 4-Methylmuconolactone; Toluene-cis-dihydrodiol; Toluene-4-sulfonate; 4-Sulfobenzyl alcohol; 4-Sulfobenzaldehyde; 4-Methylcatechol; Benzylsuccinate; Benzylsuccinyl-CoA; E-Phenylitaconyl-CoA; (2S)-[(R)-Hydroxy(phenyl)methyl]succinyl-CoA; (S)-2-Benzoylsuccinyl-CoA; 2,4-Dimethylphenol; 2,4-Dichlorotoluene; 4,6-Dichloro-3-methyl-cis-1,2-dihydroxycyclohexa-3,5-diene; 4,6-Dichloro-3-methylcatechol; 3,5-Dichloro-2-methylmuconate; 2-Chloro-5-methyl-cis-dienelactone; 2-Chloro-5-methylmaleylacetate; 5-Methylmaleylacetate; 2-Methyl-3-oxoadipate; 3,5-Dichloro-2-methylmuconolactone; 3-Chloro-2-methyldienelactone; 3-Chloro-2-methylmaleylacetate; 4-Methyl-3-oxoadipate-enol-lactone; 4-Methyl-3-oxoadipate; 4-Hydroxy-3-methylbenzaldehyde; 4-Hydroxy-3-methylbenzoate; 4-Hydroxyisophthalate

The pathway described above: Toluene degradation - Citrobacter freundii CFNIH1
KEGG pathway cfd00623
Class: Metabolism > Xenobiotics biodegradation and metabolism

Related pathways:
- Benzoate degradation; Xylene degradation
